Organism: Mesorhizobium wenxiniae. Proteins placed by automatic annotation (unreviewed entries).

Member: UDP-N-acetylglucosamine diphosphorylase (EC 2.7.7.23); glucosamine-1-phosphate N-acetyltransferase (EC 2.3.1.157). Genes: glmU (CIT31_22895, A0A271KE62)
  N-acetyl-alpha-D-glucosamine 1-phosphate + UTP + H(+) = UDP-N-acetyl-alpha-D-glucosamine + diphosphate [RHEA:13509]
  alpha-D-glucosamine 1-phosphate + acetyl-CoA = N-acetyl-alpha-D-glucosamine 1-phosphate + CoA + H(+) [RHEA:13725]
Member: UDP-3-O-(3-hydroxymyristoyl)glucosamine N-acyltransferase (EC 2.3.1.191). Genes: lpxD (CIT31_22150, A0A271KDW6)
  a UDP-3-O-[(3R)-3-hydroxyacyl]-alpha-D-glucosamine + a (3R)-hydroxyacyl-[ACP] = a UDP-2-N,3-O-bis[(3R)-3-hydroxyacyl]-alpha-D-glucosamine + holo-[ACP] + H(+) [RHEA:53836]

Pathway: LPS lipid A biosynthesis (bacterial outer membrane biogenesis) in Mesorhizobium wenxiniae.
